L-glutamate biosynthesis via GLT pathway in Candida maltosa Xu316

Class: Amino-acid biosynthesis. Proteins placed by automatic annotation (unreviewed entries).

Sub-pathway: L-glutamate from 2-oxoglutarate and L-glutamine (NAD(+) route)
Step 1 of 1: glutamate synthase (NADH) (EC 1.4.1.14). Genes: G210_4311 (M3HE63)
  2 L-glutamate + NAD(+) = L-glutamine + 2-oxoglutarate + NADH + H(+) [RHEA:13753]
